A KEGG organism pathway
Organism: Pseudonocardia broussonetiae (Prokaryotes > Bacteria > Actinomycetota > Pseudonocardia)
Projected from a reference pathway through KEGG orthologs, so not all of it need apply to this organism.

Reaction sequence 1
(1) Pyruvate + Thiamin diphosphate => 2-(alpha-Hydroxyethyl)thiamine diphosphate. Pyruvate + Thiamin diphosphate <=> 2-(alpha-Hydroxyethyl)thiamine diphosphate + CO2 (R00014, EC 1.2.4.1). Catalysed by pyruvate dehydrogenase E1 component: aceE (HOP40_17525), HOP40_31930.
(2) 2-(alpha-Hydroxyethyl)thiamine diphosphate + Enzyme N6-(lipoyl)lysine <=> [Dihydrolipoyllysine-residue acetyltransferase] S-acetyldihydrolipoyllysine + Thiamin diphosphate (R03270, EC 1.2.4.1). Catalysed by pyruvate dehydrogenase E1 component: aceE, HOP40_31930.
(3) [Dihydrolipoyllysine-residue acetyltransferase] S-acetyldihydrolipoyllysine <=> Acetyl-CoA + Enzyme N6-(dihydrolipoyl)lysine. Acetyl-CoA + Enzyme N6-(dihydrolipoyl)lysine <=> CoA + [Dihydrolipoyllysine-residue acetyltransferase] S-acetyldihydrolipoyllysine (R02569, EC 2.3.1.12). Catalysed by pyruvate dehydrogenase E2 component (dihydrolipoyllysine-residue acetyltransferase): sucB (HOP40_18835), sucB (HOP40_26745).
- Alternative to steps 1-3: Pyruvate => Acetyl-CoA. Pyruvate + CoA + NAD+ <=> Acetyl-CoA + CO2 + NADH + H+ (R00209, EC 1.2.1.104). Catalysed by pyruvate dehydrogenase E1 component: aceE, HOP40_31930; dihydrolipoyl dehydrogenase: lpdA (HOP40_18840), lpdA (HOP40_26750); pyruvate dehydrogenase E2 component (dihydrolipoyllysine-residue acetyltransferase): sucB. Alternatively: 2 Reduced ferredoxin + Acetyl-CoA + CO2 + 2 H+ <=> 2 Oxidized ferredoxin + Pyruvate + CoA (R01196, EC 1.2.7.11). Catalysed by 2-oxoglutarate/2-oxoacid ferredoxin oxidoreductase subunit alpha: HOP40_11665; 2-oxoglutarate/2-oxoacid ferredoxin oxidoreductase subunit beta: HOP40_11660.
(4) Enzyme N6-(dihydrolipoyl)lysine <=> Enzyme N6-(lipoyl)lysine. Enzyme N6-(dihydrolipoyl)lysine + NAD+ <=> Enzyme N6-(lipoyl)lysine + NADH + H+ (R07618, EC 1.8.1.4). Catalysed by dihydrolipoyl dehydrogenase: lpdA.

Reaction sequence 2
(1) Phosphoenolpyruvate + CO2 => Oxaloacetate. Orthophosphate + Oxaloacetate <=> H2O + Phosphoenolpyruvate + CO2 (R00345, EC 4.1.1.31). Catalysed by phosphoenolpyruvate carboxylase: ppc (HOP40_08270).
(2) Oxaloacetate <=> (S)-Malate. (S)-Malate + NAD+ <=> Oxaloacetate + NADH + H+ (R00342, EC 1.1.1.37). Catalysed by malate dehydrogenase: HOP40_28530, HOP40_30015.

Further reactions
- Pyruvate <=> Phosphoenolpyruvate. ATP + Pyruvate + Orthophosphate <=> AMP + Phosphoenolpyruvate + Diphosphate (R00206, EC 2.7.9.1). Catalysed by pyruvate, orthophosphate dikinase: HOP40_18090, HOP40_24145, HOP40_26860, HOP40_28575.
- Acetyl phosphate <=> Acetate. ATP + Acetate <=> ADP + Acetyl phosphate (R00315, EC 2.7.2.1). Catalysed by acetate kinase: HOP40_26040.
- Pyruvate <=> Phosphoenolpyruvate. ATP + Pyruvate + H2O <=> AMP + Phosphoenolpyruvate + Orthophosphate (R00199, EC 2.7.9.2). Catalysed by pyruvate, water dikinase: HOP40_31785, HOP40_31790.
- Phosphoenolpyruvate => Pyruvate. ATP + Pyruvate <=> ADP + Phosphoenolpyruvate (R00200, EC 2.7.1.40). Catalysed by pyruvate kinase: pyk (HOP40_30080).
- Acetyl phosphate => Acetate. Acetyl phosphate + H2O <=> Acetate + Orthophosphate (R00317, EC 3.6.1.7). Catalysed by acylphosphatase: HOP40_34250.
- Acetate <=> Acetyl adenylate. ATP + Acetate <=> Diphosphate + Acetyl adenylate (R00316, EC 6.2.1.1). Catalysed by acetyl-CoA synthetase: HOP40_05360, acs (HOP40_05785), HOP40_07765, HOP40_18635, HOP40_30895, HOP40_31645.
- Acetyl adenylate <=> Acetyl-CoA. Acetyl adenylate + CoA <=> AMP + Acetyl-CoA (R00236, EC 6.2.1.1). Catalysed by acetyl-CoA synthetase: HOP40_05360, acs, HOP40_07765, HOP40_18635, HOP40_30895, HOP40_31645.
- Acetyl-CoA => Acetoacetyl-CoA. 2 Acetyl-CoA <=> CoA + Acetoacetyl-CoA (R00238, EC 2.3.1.16, 2.3.1.9). Catalysed by acetyl-CoA C-acetyltransferase: HOP40_00215, HOP40_03585, HOP40_04565, HOP40_08190, HOP40_08380, HOP40_14635, HOP40_32300; acetyl-CoA acyltransferase: HOP40_21555.
- Acetyl-CoA => (S)-Malate. (S)-Malate + CoA <=> Acetyl-CoA + H2O + Glyoxylate (R00472, EC 2.3.3.9). Catalysed by malate synthase: HOP40_34415.
- (S)-Malate <=> Pyruvate. (S)-Malate + NAD+ <=> Pyruvate + CO2 + NADH + H+ (R00214, EC 1.1.1.38). Catalysed by malate dehydrogenase (oxaloacetate-decarboxylating): HOP40_13835, HOP40_23460.
- Pyruvate => Oxaloacetate. ATP + Pyruvate + HCO3- <=> ADP + Orthophosphate + Oxaloacetate (R00344, EC 6.4.1.1). Catalysed by pyruvate carboxylase: HOP40_34330.
- Pyruvate => Acetate. Pyruvate + Ubiquinone + H2O <=> Acetate + Ubiquinol + CO2 (R03145, EC 1.2.5.1). Catalysed by pyruvate dehydrogenase (quinone): HOP40_01020.
- Acetyl-CoA => Malonyl-CoA. ATP + Acetyl-CoA + HCO3- <=> ADP + Orthophosphate + Malonyl-CoA (R00742, EC 6.4.1.2). Catalysed by acetyl-CoA carboxylase, biotin carboxylase subunit: HOP40_26850, HOP40_29360, HOP40_31535; acetyl-CoA carboxylase biotin carboxyl carrier protein: HOP40_26855, HOP40_29365, HOP40_31540; acetyl-CoA/propionyl-CoA/long-chain acyl-CoA carboxylase, biotin carboxylase, biotin carboxyl carrier protein: HOP40_05955, HOP40_12970.
- Acetyl-CoA => alpha-Isopropylmalate. alpha-Isopropylmalate + CoA <=> Acetyl-CoA + 3-Methyl-2-oxobutanoic acid + H2O (R01213, EC 2.3.3.13). Catalysed by 2-isopropylmalate synthase: leuA (HOP40_06180), HOP40_15095.
- Phosphoenolpyruvate => Pyruvate. Nucleoside triphosphate + Pyruvate <=> NDP + Phosphoenolpyruvate (R02320, EC 2.7.1.40). Catalysed by pyruvate kinase: pyk.
- Oxaloacetate <=> Phosphoenolpyruvate. GTP + Oxaloacetate <=> GDP + Phosphoenolpyruvate + CO2 (R00431, EC 4.1.1.32). Catalysed by phosphoenolpyruvate carboxykinase (GTP): HOP40_09380.
- Oxaloacetate <=> Phosphoenolpyruvate. ITP + Oxaloacetate <=> IDP + Phosphoenolpyruvate + CO2 (R00726, EC 4.1.1.32). Catalysed by phosphoenolpyruvate carboxykinase (GTP): HOP40_09380.
- Oxaloacetate => Pyruvate. Oxaloacetate + 2 Sodium cation <=> Pyruvate + CO2 + 2 Sodium cation (R12212, EC 7.2.4.2). Catalysed by oxaloacetate decarboxylase (Na+ extruding) subunit alpha: HOP40_26845.
- (S)-Malate <=> Fumarate. (S)-Malate <=> Fumarate + H2O (R01082, EC 4.2.1.2). Catalysed by fumarate hydratase, class I: HOP40_31630; fumarate hydratase, class II: HOP40_03435, HOP40_26545.
- (S)-Lactate => Pyruvate. (S)-Lactate + 2 Ferricytochrome c <=> Pyruvate + 2 Ferrocytochrome c + 2 H+ (R00196, EC 1.1.2.3). Catalysed by L-lactate dehydrogenase (cytochrome): HOP40_13745, HOP40_26345, HOP40_31030.
- (S)-Lactate => Acetate. (S)-Lactate + Oxygen <=> Acetate + CO2 + H2O (R00319, EC 1.13.12.4). Catalysed by lactate 2-monooxygenase: HOP40_25275.
- Ethanol <=> Acetaldehyde. Ethanol + NADP+ <=> Acetaldehyde + NADPH + H+ (R00746, EC 1.1.1.2). Catalysed by alcohol dehydrogenase (NADP+): HOP40_19185.
- Acetaldehyde <=> Acetyl-CoA. Acetaldehyde + CoA + NAD+ <=> Acetyl-CoA + NADH + H+ (R00228, EC 1.2.1.10). Catalysed by acetaldehyde dehydrogenase (acetylating): HOP40_28545; acetaldehyde dehydrogenase: HOP40_31860.
- Acetaldehyde <=> Acetate. Acetaldehyde + NAD+ + H2O <=> Acetate + NADH + H+ (R00710, EC 1.2.1.3). Catalysed by aldehyde dehydrogenase (NAD+): HOP40_12855, HOP40_15695, HOP40_18120, HOP40_21530, HOP40_27515, HOP40_32730.
- Acetaldehyde <=> Acetate. Acetaldehyde + NADP+ + H2O <=> Acetate + NADPH + H+ (R00711, EC 1.2.1.-). Catalysed by aldehyde dehydrogenase: HOP40_09620.
- Ethanol <=> Acetaldehyde. Ethanol + NAD+ <=> Acetaldehyde + NADH + H+ (R00754, EC 1.1.1.1). Catalysed by S-(hydroxymethyl)glutathione dehydrogenase / alcohol dehydrogenase: HOP40_32725; alcohol dehydrogenase, propanol-preferring: HOP40_15880.
- (R)-S-Lactoylglutathione => (R)-Lactate. (R)-S-Lactoylglutathione + H2O <=> Glutathione + (R)-Lactate (R01736, EC 3.1.2.6). Catalysed by hydroxyacylglutathione hydrolase: HOP40_23700.
- Ethanol <=> Acetaldehyde. Ethanol + 2 Ferricytochrome c <=> 2 Ferrocytochrome c + Acetaldehyde + 2 H+ (R05198, EC 1.1.2.8). Catalysed by alcohol dehydrogenase (cytochrome c): HOP40_27960.

Name of this pathway: Pyruvate metabolism - Pseudonocardia broussonetiae
KEGG pathway pbro00620
Class: Metabolism > Carbohydrate metabolism

Modules complete in this genome
- CAM (Crassulacean acid metabolism), dark (M00168)
- Pyruvate oxidation, pyruvate => acetyl-CoA (M00307)
